PRPP biosynthesis

Organism: Oryza glaberrima
Source: OglaberrimaCyc enzyme list, placed on PMN pathways by enzyme name (computationally predicted pathway/genome database)

Identifier: PWY0-662
Synonyms: 5-phosphoribosyl 1-pyrophosphate biosynthesis
Pathway class: Sugar Phosphate Biosynthesis
Linked pathways: D-ribose 5-phosphate -> pentose phosphate pathway (non-oxidative branch) -> ribose phosphorylation
Evidence in the reference record: experimental

Summary (from the reference record of this pathway):
General background: Phosphoribosyl-α-1-diphosphate (PRPP) is the starting point for the de novo biosynthesis of purines (see DENOVOPURINE3-PWY, superpathway of purine nucleotides de novo biosynthesis I) and histidine biosynthesis and is the phosphoribosyl donor involved in the biosynthesis and salvage of pyrimidines (see UMP biosynthesis, pyrimidine salvage pathway) and tryptophan biosynthesis. Therefore PRPP synthases catalyzing PRPP are believed to be essential for all free living organisms [PMID 15820655]. PRPP may be synthesized from ribose 5-phosphate by PRPP synthase or, alternately, by the enzymes phosphopentomutase, ribose 1-phosphokinase (putative), and ribose 1,5-bisphosphokinase as shown in E. coli [PMID 12700258]. About the pathway: The PRPP synthases catalyzing the formation of PRPP from ribose 5-phosphate (RPP) can be divided into two classes. Class 1 comprises the 'classical' PRPP synthases requiring inorganic phosphate (Pi) for maximal activity. Class 2 is a recently discovered novel group of PRPP synthases which do not need Pi for activity, exhibit a low specificity for diphosphoryl donors and lack allosteric regulation [PMID 11278632] [PMID 11604537]. The genes encoding four isoforms of 5-phospho-D-ribosyl alpha-1-diphosphate synthase, i.e. PRPP synthases 1 to 4 have been identified in Arabidopsis thaliana and partially characterized. PRPP synthases 1 and 2 belong to the classic class I and reach maximal activity only when provided with Pi whereas PRPP synthases 3 and 4 were independent of Pi for activity [PMID 10082968]. The occurrence of those two classes of PRPP synthases in plants has been discussed as a functional redundancy that may support the PRPP formation over a wide range and more independent of intracellular Pi concentrations.

Steps:
1. D-ribose 5-phosphate + ATP => H+ + 5-phospho-α-D-ribose 1-diphosphate + AMP (EC 2.7.6.1; PRPPSYN-RXN)
   enzyme: ribose-phosphate diphosphokinase, encoded by ORGLA02G0256300, ORGLA06G0175400, ORGLA02G0021000, ORGLA01G0241500

Genes (4): ORGLA02G0256300, ORGLA06G0175400, ORGLA02G0021000, ORGLA01G0241500
